Organism: Thiohalophilus thiocyanatoxydans. Proteins placed by automatic annotation (unreviewed entries).

Sub-pathway: (S)-tetrahydrodipicolinate from L-aspartate
Step 1 of 4: aspartate kinase (EC 2.7.2.4). Genes: EDC23_0784 (A0A4R8INH3)
  L-aspartate + ATP = 4-phospho-L-aspartate + ADP [RHEA:23776]
Step 2 of 4: aspartate-semialdehyde dehydrogenase (EC 1.2.1.11). Genes: asd (EDC23_2189, A0A4R8IIE1), asd (EDC23_2190, A0A4R8IRA4)
  L-aspartate 4-semialdehyde + phosphate + NADP(+) = 4-phospho-L-aspartate + NADPH + H(+) [RHEA:24284]
Step 3 of 4: 4-hydroxy-tetrahydrodipicolinate synthase (EC 4.3.3.7). Genes: dapA (EDC23_1434, A0A4V3H434)
  L-aspartate 4-semialdehyde + pyruvate = (2S,4S)-4-hydroxy-2,3,4,5-tetrahydrodipicolinate + H2O + H(+) [RHEA:34171]
Step 4 of 4: 4-hydroxy-tetrahydrodipicolinate reductase (EC 1.17.1.8). Genes: dapB (EDC23_0842, A0A4R8ISV9)
  (S)-2,3,4,5-tetrahydrodipicolinate + NAD(+) + H2O = (2S,4S)-4-hydroxy-2,3,4,5-tetrahydrodipicolinate + NADH + H(+) [RHEA:35323]
  (S)-2,3,4,5-tetrahydrodipicolinate + NADP(+) + H2O = (2S,4S)-4-hydroxy-2,3,4,5-tetrahydrodipicolinate + NADPH + H(+) [RHEA:35331]

Sub-pathway: LL-2,6-diaminopimelate from (S)-tetrahydrodipicolinate (succinylase route)
Step 1 of 3: 2,3,4,5-tetrahydropyridine-2,6-dicarboxylate N-succinyltransferase (EC 2.3.1.117). Genes: dapD (EDC23_2272, A0A4R8IHL8)
  (S)-2,3,4,5-tetrahydrodipicolinate + succinyl-CoA + H2O = (S)-2-succinylamino-6-oxoheptanedioate + CoA [RHEA:17325]
Step 3 of 3: succinyl-diaminopimelate desuccinylase (EC 3.5.1.18). Genes: dapE (EDC23_2270, A0A4R8IRH3)
  N-succinyl-(2S,6S)-2,6-diaminopimelate + H2O = (2S,6S)-2,6-diaminopimelate + succinate [RHEA:22608]

Sub-pathway: DL-2,6-diaminopimelate from LL-2,6-diaminopimelate
Step 1 of 1: diaminopimelate epimerase (EC 5.1.1.7). Genes: dapF (EDC23_0349, A0A4R8ITM4)
  (2S,6S)-2,6-diaminopimelate = meso-2,6-diaminopimelate [RHEA:15393]

Sub-pathway: L-lysine from DL-2,6-diaminopimelate
Step 1 of 1: diaminopimelate decarboxylase (EC 4.1.1.20). Genes: lysA (EDC23_0352, A0A4R8ISG3)
  meso-2,6-diaminopimelate + H(+) = L-lysine + CO2 [RHEA:15101]

Pathway: L-lysine biosynthesis via DAP pathway (amino-acid biosynthesis) in Thiohalophilus thiocyanatoxydans.
